Glycine cleavage in Fimbriimonas ginsengisoli Gsoil 348 GSoil 348

Genome GCF_000724625.1 (Other_Bacteria); 5 of 5 orthologous groups present.

- GcvP1, Glycine cleavage system protein P (pyridoxal-binding), N-terminal domain (COG0403; EC 1.4.4.2): OP10G_RS20030 (WP_025228654.1, 445 aa)
  N(6)-[(R)-lipoyl]-L-lysyl-[glycine-cleavage complex H protein] + glycine + H(+) = N(6)-[(R)-S(8)-aminomethyldihydrolipoyl]-L-lysyl-[glycine-cleavage complex H protein] + CO2
- GcvP2, Glycine cleavage system protein P (pyridoxal-binding), C-terminal domain (COG1003; EC 1.4.4.2): OP10G_RS20025 (WP_025228655.1, 523 aa)
  N(6)-[(R)-lipoyl]-L-lysyl-[glycine-cleavage complex H protein] + glycine + H(+) = N(6)-[(R)-S(8)-aminomethyldihydrolipoyl]-L-lysyl-[glycine-cleavage complex H protein] + CO2
- GcvT, Glycine cleavage system protein T (aminomethyltransferase) (COG0404; EC 2.1.2.10): OP10G_RS01245 (WP_025227709.1, 362 aa), OP10G_RS19060 (WP_025228837.1, 316 aa)
  N(6)-[(R)-S(8)-aminomethyldihydrolipoyl]-L-lysyl-[protein] + (6S)-5,6,7,8-tetrahydrofolate = N(6)-[(R)-dihydrolipoyl]-L-lysyl-[protein] + (6R)-5,10-methylene-5,6,7,8-tetrahydrofolate + NH4(+)
- GcvH, Glycine cleavage system protein H (lipoate-binding) (COG0509): OP10G_RS20035 (WP_025228653.1, 126 aa)
- Lpd, Dihydrolipoyl dehydrogenase (COG1249; EC 1.8.1.4): OP10G_RS04165 (WP_052547528.1, 513 aa), OP10G_RS13575 (WP_038473104.1, 453 aa)
  N(6)-[(R)-dihydrolipoyl]-L-lysyl-[protein] + NAD(+) = N(6)-[(R)-lipoyl]-L-lysyl-[protein] + NADH + H(+)
